Glycine, serine and threonine metabolism - Methanothermus sociabilis JCM 10723
KEGG pathway msoc00260
Organism: Methanothermus sociabilis JCM 10723 (Prokaryotes > Archaea > Methanobacteriota > Methanobacteriales)
Derived from the reference map by orthology, which does not show that the pathway is active here.
Only part of this genome's gene assignments is listed here.
Class: Metabolism > Amino acid metabolism

Reactions:
* O-Phospho-L-serine => L-Serine. O-Phospho-L-serine + H2O <=> L-Serine + Orthophosphate (R00582, EC 3.1.3.3). Catalysed by phosphoserine phosphatase: serB (JCM10723_11990).
* 2-Phospho-D-glycerate <=> 3-Phospho-D-glycerate (R01518, EC 5.4.2.12). Catalysed by 2,3-bisphosphoglycerate-independent phosphoglycerate mutase: JCM10723_01220.
